Meiosis - yeast - Komagataella phaffii
KEGG pathway ppa04113
Organism: Komagataella phaffii (Eukaryotes > Fungi > Ascomycetes > Pichiomycetes)
Genes are placed on KEGG's reference pathway by orthology. The organism may not use every step.
Class: Cellular Processes > Cell growth and death

## Interactions and regulation (reference wiring, genes placed by orthology)
D-Glucose is linked to PAS_chr2-1_0078 [GPR1] (relation type not given).
PAS_chr2-1_0078 [GPR1] activates PAS_chr4_0356 [adenylate cyclase].
PAS_chr3_0133 [KRAS]/PAS_chr4_0680 [KRAS] activates PAS_chr4_0356 [adenylate cyclase].
The complex of PAS_FragB_0028 [DDC1] + PAS_chr3_0565 [MEC3] + PAS_chr3_0587 [HRAD1] binds PAS_chr2-1_0061 [HRAD17].
The complex of PAS_FragB_0028 [DDC1] + PAS_chr3_0565 [MEC3] + PAS_chr3_0587 [HRAD1] activates PAS_chr2-2_0297 [MEC1].
PAS_chr2-2_0297 [MEC1] activates PAS_chr3_0395 [RAD9], PAS_chr4_0585 [CHEK1] and PAS_chr3_1254 [RAD53] by phosphorylation.
PAS_chr3_1254 [RAD53] activates PAS_chr3_0243 [CDC5] by phosphorylation.
PAS_chr3_0243 [CDC5] inhibits PAS_chr3_1166 [REC8] by phosphorylation.
PAS_chr3_0243 [CDC5] indirectly activates PAS_chr1-4_0081 [CDC14].
PAS_chr1-4_0081 [CDC14] indirectly activates PAS_chr4_0950 [CDC28].
PAS_chr4_0950 [CDC28] inhibits PAS_chr1-4_0473 [AMA1] by phosphorylation.
PAS_chr3_0395 [RAD9] activates PAS_chr3_1254 [RAD53].
PAS_chr3_0395 [RAD9] indirectly activates PAS_chr4_0585 [CHEK1].
PAS_chr2-1_0061 [HRAD17] activates PAS_chr2-2_0297 [MEC1].
The complex of PAS_chr4_0950 [CDC28] + PAS_chr1-4_0054 [CLN3] activates the complex of PAS_chr4_0634 [SWI6] + PAS_chr1-3_0098 [SWI4] by phosphorylation.
The complex of PAS_chr4_0634 [SWI6] + PAS_chr1-3_0098 [SWI4] induces expression of PAS_FragB_0046 [CLN2].
PAS_chr4_0878 [MATA2] inhibits PAS_chr1-1_0434 [RME1].
PAS_chr1-1_0434 [RME1] induces expression of PAS_FragB_0046 [CLN2].
PAS_chr1-4_0357 [PKA]/PAS_chr3_0964 [PKA] activates PAS_chr1-4_0530 [EFG1]/PAS_chr4_0326 [EFG1] by phosphorylation.
PAS_chr3_0624 [SWE1] inhibits PAS_chr4_0950 [CDC28] by phosphorylation.
PAS_chr1-4_0541 [ESP1] inhibits the complex of PAS_chr2-2_0306 [SMC3] + PAS_chr2-1_0082 [SMC1] + PAS_chr3_1166 [REC8] + PAS_chr3_0540 [STAG1_2] and PAS_chr1-4_0081 [CDC14].
PAS_chr1-4_0541 [ESP1] inhibits the complex of PAS_chr2-2_0306 [SMC3] + PAS_chr2-1_0082 [SMC1] + PAS_chr3_1166 [REC8] + PAS_chr3_0540 [STAG1_2].
PAS_chr1-4_0357 [PKA]/PAS_chr3_0964 [PKA] inhibits PAS_chr3_0148 [RIM15] by phosphorylation.
PAS_chr4_0950 [CDC28] activates PAS_chr3_0599 [CDC6] by phosphorylation.
PAS_chr3_0599 [CDC6] binds PAS_chr4_0526 [ORC1] group (PAS_chr4_0526 [ORC1], PAS_chr3_0941 [ORC2], PAS_chr2-1_0570 [ORC4], PAS_chr1-3_0084 [ORC5], PAS_chr3_1239 [ORC6]).
PAS_chr4_0526 [ORC1] group binds PAS_chr2-2_0339 [MCM5] group (PAS_chr2-2_0339 [MCM5], PAS_chr4_0891 [MCM7], PAS_chr1-4_0142 [MCM4], PAS_chr4_0223 [MCM2], PAS_chr2-1_0149 [MCM3], PAS_chr1-4_0360 [MCM6]).
PAS_chr1-3_0041 [IME2] activates PAS_chr2-2_0362 [NDT80] by phosphorylation.
PAS_chr2-2_0362 [NDT80] induces expression of PAS_chr1-1_0365 [SPS1], PAS_FragD_0011 [SPR3], PAS_chr4_0604 [CLB3_4] and PAS_chr3_0243 [CDC5].
The complex of PAS_chr2-2_0274 [PPP2R5] + PAS_chr4_0494 [PPP2R1]/PAS_chr1-1_0307 [PPP2C] indirectly activates PAS_chr3_1166 [REC8].
PAS_chr1-1_0376 [CDC45] binds PAS_chr2-2_0339 [MCM5] group.
The complex of PAS_chr1-4_0192 [CDC7] + PAS_chr1-3_0050 [DBF4] activates PAS_chr2-2_0339 [MCM5] group by phosphorylation.

## Genes
PAS_chr2-1_0557: PIK-related protein kinase and rapamycin target [K07203; EC 2.7.11.1]
PAS_chr1-4_0054: G1 cyclin involved in cell cycle progression [K06646]
PAS_chr4_0950: hypothetical protein [K04563; EC 2.7.11.22]
PAS_chr1-3_0098: DNA binding component of the SBF complex (Swi4p-Swi6p), a transcriptional activator [K06649]
PAS_chr4_0634: Transcription cofactor, forms complexes with DNA-binding proteins Swi4p and Mbp1p [K06648]
PAS_FragB_0046: G1/S-specific cyclin [K06650]
PAS_chr4_0878: Silenced copy of ALPHA2 at HML [K09359]
PAS_chr1-1_0434: Zinc finger protein involved in control of meiosis [K09235]
PAS_chr1-1_0300: Plasma membrane glucose sensor that regulates glucose transport [K08139]
PAS_chr1-4_0570: High-affinity glucose transporter of the major facilitator superfamily [K08139]
PAS_chr2-1_0054: Putative hexose transporter, expressed at low levels and expression is repressed by glucose [K08139]
PAS_chr2-1_0855: hypothetical protein [K12761; EC 2.7.11.1]
PAS_chr2-1_0078: Plasma membrane G protein coupled receptor (GPCR) that interacts with the heterotrimeric G protein A [K12762]
PAS_chr3_0133: GTP-binding protein of the ras superfamily required for bud site selection [K07827]
PAS_chr4_0680: GTP-binding protein [K07827]
PAS_chr4_0356: Adenylate cyclase, required for cAMP production and cAMP-dependent protein kinase signaling [K01768; EC 4.6.1.1]
PAS_chr1-4_0357: cAMP-dependent protein kinase catalytic subunit [K04345; EC 2.7.11.11]
PAS_chr3_0964: cAMP-dependent protein kinase catalytic subunit [K04345; EC 2.7.11.11]
PAS_chr1-4_0530: hypothetical protein [K12763]
PAS_chr4_0326: Transcriptional activator that enhances pseudohyphal growth [K12763]
PAS_chr1-3_0041: serine/threonine protein kinase [K12765; EC 2.7.11.1]
PAS_chr3_0599: Essential ATP-binding protein required for DNA replication, component of the pre-replicative complex [K02213]
PAS_chr4_0526: Largest subunit of the origin recognition complex [K02603]
PAS_chr3_0941: Subunit of the origin recognition complex, which directs DNA replication [K02604]
PAS_chr2-1_0570: Subunit of the origin recognition complex [K02606]
PAS_chr1-3_0084: Subunit of the origin recognition complex [K02607]
PAS_chr3_1239: hypothetical protein [K02608]
PAS_chr4_0223: Protein involved in DNA replication [K02540; EC 5.6.2.3]
PAS_chr2-1_0149: Protein involved in DNA replication [K02541; EC 5.6.2.3]
PAS_chr1-4_0142: Essential helicase component of heterohexameric MCM2-7 complexes [K02212; EC 5.6.2.3]
PAS_chr2-2_0339: Component of the hexameric MCM complex [K02209; EC 5.6.2.3]
PAS_chr1-4_0360: Protein involved in DNA replication [K02542; EC 5.6.2.3]
PAS_chr4_0891: DNA replication licensing factor [K02210; EC 5.6.2.3]
PAS_chr1-1_0376: DNA replication initiation factor [K06628]
PAS_chr1-4_0192: DDK (Dbf4-dependent kinase) catalytic subunit [K02214; EC 2.7.11.1]
PAS_chr1-3_0050: Regulatory subunit of Cdc7p-Dbf4p kinase complex [K02309]
PAS_chr3_0148: Glucose-repressible protein kinase involved in signal transduction during cell proliferation in resp [K12767; EC 2.7.11.36]
PAS_chr1-4_0179: Meiosis-specific protein that initiates meiotic recombination [K10878]
PAS_chr2-2_0362: Meiosis-specific transcription factor [K12769]
PAS_chr1-1_0365: Putative protein serine/threonine kinase expressed at the end of meiosis [K12771; EC 2.7.11.1]
PAS_FragD_0011: Sporulation-specific homolog of the yeast CDC3/10/11/12 family of bud neck microfilament genes [K12773]
PAS_chr4_0604: B-type cyclin involved in cell cycle progression [K06659]
PAS_chr3_0243: Polo-like kinase with similarity to Xenopus Plx1 and S. pombe Plo1p [K06660; EC 2.7.11.21]
PAS_chr1-4_0081: Protein phosphatase required for mitotic exit [K06639; EC 3.1.3.16, 3.1.3.48]
PAS_chr1-1_0153: Serine/threonine protein phosphatase Z, isoform of Ppz2p [K06269; EC 3.1.3.16]
PAS_chr2-1_0407: Serine/threonine protein phosphatase Z, isoform of Ppz2p [K06269; EC 3.1.3.16]
PAS_chr2-1_0635: Catalytic subunit of type 1 serine/threonine protein phosphatase [K06269; EC 3.1.3.16]
PAS_chr3_0624: Protein kinase that regulates the G2/M transition by inhibition of Cdc28p kinase activity [K03114; EC 2.7.11.1]
PAS_chr3_0565: hypothetical protein [K02544]
PAS_FragB_0028: hypothetical protein [K06663]
PAS_chr3_0587: Checkpoint protein, involved in the activation of the DNA damage and meiotic pachytene checkpoints [K02830; EC 3.1.11.2]
PAS_chr2-1_0061: Checkpoint protein, involved in the activation of the DNA damage and meiotic pachytene checkpoints [K06662]
PAS_chr2-2_0297: Genome integrity checkpoint protein and PI kinase superfamily member [K02543]
PAS_chr3_0395: hypothetical protein [K06661]
PAS_chr3_1254: hypothetical protein [K02831; EC 2.7.11.-]
PAS_chr4_0585: Serine/threonine kinase and DNA damage checkpoint effector [K02216; EC 2.7.11.1]
PAS_chr1-4_0541: Separase, a caspase-like cysteine proteas [K02365; EC 3.4.22.49]
PAS_chr2-1_0082: Subunit of the multiprotein cohesin complex, essential protein involved in chromosome segregation an [K06636]
PAS_chr2-2_0306: Subunit of the multiprotein cohesin complex required for sister chromatid cohesion in mitotic cells [K06669]
PAS_chr3_1166: hypothetical protein [K12780]
PAS_chr3_0540: Subunit of the cohesin complex [K06671]
PAS_chr1-4_0020: Largest subunit of the Anaphase-Promoting Complex/Cyclosome (APC/C) [K03348]
PAS_chr2-1_0604: Subunit of the Anaphase-Promoting Complex/Cyclosome (APC/C) [K03349]
PAS_chr1-3_0148: Subunit of the Anaphase-Promoting Complex/Cyclosome (APC/C) [K03350]
PAS_chr3_0477: hypothetical protein [K03351]
PAS_chr1-4_0197: Subunit of the anaphase-promoting complex/cyclosome (APC/C) [K03353]
PAS_chr3_1078: Subunit of the anaphase-promoting complex/cyclosome (APC/C) [K03355]
PAS_chr3_1218: hypothetical protein [K03357]
PAS_chr3_0293: Catalytic core subunit of the Anaphase-Promoting Complex/Cyclosome (APC/C) [K03358]
PAS_chr2-1_0416: Protein kinase that forms a complex with Mad1p and Bub3p [K02178; EC 2.7.11.1]
PAS_chr2-2_0274: B-type regulatory subunit of protein phosphatase 2A (PP2A) [K11584]
PAS_chr1-1_0307: Catalytic subunit of protein phosphatase 2A, functionally redundant with Pph22p [K04382; EC 3.1.3.16]
PAS_chr4_0494: Regulatory subunit A of the heterotrimeric protein phosphatase 2A [K03456]
PAS_chr1-4_0473: Meiosis-specific APC/C activator protein AMA1 [K12782]
PAS_chr3_1061: Protein kinase of the Mitotic Exit Network [K06683; EC 2.7.11.1]
